Organism: Terrabacter aerolatus. Proteins placed by automatic annotation (unreviewed entries).

Member: UDP-glucose--hexose-1-phosphate uridylyltransferase (EC 2.7.7.12). Genes: galT (TAE01_18570, A0A512D0Q8)
  alpha-D-galactose 1-phosphate + UDP-alpha-D-glucose = alpha-D-glucose 1-phosphate + UDP-alpha-D-galactose [RHEA:13989]
Member: UDP-glucose 4-epimerase (EC 5.1.3.2). Genes: TAE01_02140 (A0A512CW20)
  UDP-alpha-D-glucose = UDP-alpha-D-galactose [RHEA:22168]

Pathway: galactose metabolism (carbohydrate metabolism) in Terrabacter aerolatus.
